plastoquinol-9 biosynthesis I

Organism: Dioscorea rotundata
Source: DrotundataCyc enzyme list, placed on PMN pathways by enzyme name (computationally predicted pathway/genome database)

Identifier: PWY-1581
Synonyms: plastoquinone biosynthesis I; plastoquinone-9 biosynthesis I; plastoquinol biosynthesis I
Pathway class: Plastoquinol Biosynthesis
Part of: superpathway of plastoquinol biosynthesis
Evidence in the reference record: computational, experimental
References: PMID 11959123, 20400515

Summary (from the reference record of this pathway):
Plastoquinone, like ubiquinone, is a benzoquinone electron carrier. Plastoquinone is a member of the photosynthetic electron transport chain and is also a cofactor involved in the desaturation of phytoene in the synthesis of carotenoid, a photosynthetic pigment. It is found in higher plants, cyanobacteria and red, brown and green algae. Plastoquinone was isolated originally in in 1946 from alfalfa, but was not identified at the time. It was rediscovered in 1959 and its structure described in the same year (see [PMID 7022156]). The pathway for the biosynthesis of plastoquinone in plants starts with 3-(4-hydroxyphenyl)pyruvate, which is converted to homogentisate. homogentisate is a branching point in the formation of plastoquinones and tocopherols. The committed step in plastoquinone biosynthesis is condensation of homogentisate and all-trans-nonaprenyl diphosphate, which is catalyzed by homogentisate solanyltransferase. A different enzyme (homogentisate phytyltransferase) catalyzes the condensation of homogentisate with phytyl diphosphate, the committed step for biosynthesis of tocopherols (see vitamin E biosynthesis (tocopherols)). There is some indication that the pathway for plastoquinone biosynthesis in cyanobacteria may be different than that of plants. Inactivation of the cyanobacterial MONOMER-13901, which catalyzes the conversion of 3-(4-hydroxyphenyl)pyruvate to homogentisate, while abolishing tocopherol biosynthesis, had no effect on the synthesis of plastoquinone [PMID 12123828]. This finding suggests that plastoquinone may be synthesized in cyanobacteria by a different pathway. However, such an alternative pathway has not been described.

Steps:
1. 3-(4-hydroxyphenyl)pyruvate + dioxygen => CO2 + homogentisate (EC 1.13.11.27; 4-HYDROXYPHENYLPYRUVATE-DIOXYGENASE-RXN)
   enzyme: 4-hydroxyphenylpyruvate dioxygenase, encoded by DRNTG_14041, DRNTG_14042
2. all-trans-nonaprenyl diphosphate + homogentisate + H+ => 2-methyl-6-all-trans-nonaprenyl-1,4-benzoquinol + CO2 + diphosphate (EC 2.5.1.117; RXN-2761)
   enzyme: homogentisate solanyltransferase, encoded by DRNTG_03496, DRNTG_04772
3. S-adenosyl-L-methionine + 2-methyl-6-all-trans-nonaprenyl-1,4-benzoquinol => plastoquinol-9 + S-adenosyl-L-homocysteine + H+ (EC 2.1.1.295; RXN-2762)
   enzyme: 2-methyl-6-solanyl-1,4-benzoquinone methyltransferase, encoded by DRNTG_09181

Genes (5): DRNTG_14041, DRNTG_14042, DRNTG_03496, DRNTG_04772, DRNTG_09181
